Organism: Parahaliea maris. Proteins placed by automatic annotation (unreviewed entries).

Sub-pathway: xanthine from guanine
Step 1 of 1: guanine deaminase (EC 3.5.4.3). Genes: guaD (FV139_05285, A0A5C9A363)
  guanine + H2O + H(+) = xanthine + NH4(+) [RHEA:14665]

Pathway: guanine degradation (purine metabolism) in Parahaliea maris.
